Protein lipoylation via endogenous pathway in Vibrio cincinnatiensis DSM 19608

Class: Protein modification. Proteins placed by automatic annotation (unreviewed entries).

Sub-pathway: protein N(6)-(lipoyl)lysine from octanoyl-[acyl-carrier-protein]
Step 1 of 2: lipoyl(octanoyl) transferase (EC 2.3.1.181). Genes: lipB (SAMN02745782_01763, A0A1T4PLI0)
  octanoyl-[ACP] + L-lysyl-[protein] = N(6)-octanoyl-L-lysyl-[protein] + holo-[ACP] + H(+) [RHEA:17665]
Step 2 of 2: lipoyl synthase (EC 2.8.1.8). Genes: lipA (SAMN02745782_01762, A0A1T4PLK1)
  [[Fe-S] cluster scaffold protein carrying a second [4Fe-4S](2+) cluster] + N(6)-octanoyl-L-lysyl-[protein] + 2 oxidized [2Fe-2S]-[ferredoxin] + 2 S-adenosyl-L-methionine + 4 H(+) = [[Fe-S] cluster scaffold protein] + N(6)-[(R)-dihydrolipoyl]-L-lysyl-[protein] + 4 Fe(3+) + 2 hydrogen sulfide + 2 5'-deoxyadenosine + 2 L-methionine + 2 reduced [2Fe-2S]-[ferredoxin] [RHEA:16585]
